Photosynthesis > photophosphorylation > cytochrome b6/f complex > assembly > CCS cytochrome f/c6 maturation system (system II)
Gossypium hirsutum, MapMan bin assignment (PLAZA 5.0)

Identifier: 1.1.2.9.2
Parent bin: Photosynthesis > photophosphorylation > cytochrome b6/f complex > assembly
Child terms with annotated genes: Photosynthesis > photophosphorylation > cytochrome b6/f complex > assembly > CCS cytochrome f/c6 maturation system (system II) > assembly factor (CcsA) (10); Photosynthesis > photophosphorylation > cytochrome b6/f complex > assembly > CCS cytochrome f/c6 maturation system (system II) > assembly factor (Ccs1/CcsB) (2); Photosynthesis > photophosphorylation > cytochrome b6/f complex > assembly > CCS cytochrome f/c6 maturation system (system II) > assembly factor (Ccs5/CcdA) (2)

Photosynthesis > photophosphorylation > cytochrome b6/f complex > assembly > CCS cytochrome f/c6 maturation system (system II) > assembly factor (CcsA) (10):
Gohir.D08G145250 Gohir.D01G134300 Gohir.D05G311850 Gohir.D03G077700 Gohir.A10G117233 Gohir.D03G074401 Gohir.D10G247550 Gohir.1Z049831 Gohir.D03G171050 Gohir.A02G134200

Photosynthesis > photophosphorylation > cytochrome b6/f complex > assembly > CCS cytochrome f/c6 maturation system (system II) > assembly factor (Ccs1/CcsB) (2):
- Gohir.A03G180100
- Gohir.D02G203009

Photosynthesis > photophosphorylation > cytochrome b6/f complex > assembly > CCS cytochrome f/c6 maturation system (system II) > assembly factor (Ccs5/CcdA) (2):
- Gohir.A13G143600
- Gohir.D13G148400
